Pyruvate metabolism in Streptococcus pleomorphus DSM 20574
Subsystem of AGORA2 Streptococcus pleomorphus DSM 20574, a genome-scale metabolic model of Streptococcus pleomorphus DSM 20574, version 2.01. It holds 15 reactions and 28 genes.

1. aldehyde dehydrogenase (aminoacetaldehyde, nad[c]), EC 1.2.1.3
   Aminoacetaldehyde + H2O + NAD+ <=> Glycine + 2 H+ + NADH  (cytosol)
   Genes: g.207294.CDS.60
   MetaNetX MNXR27865

2. acetate kinase, EC 2.7.2.1
   Acetate + ATP <=> Acetyl phosphate + ADP  (cytosol)
   Genes: g.207294.CDS.160
   MetaNetX MNXR390

3. phosphotransacetylase, EC 2.3.1.8
   Acetyl-CoA + phosphate <=> Acetyl phosphate + CoA  (cytosol)
   Genes: g.207294.CDS.456
   MetaNetX MNXR4502

4. alcohol dehydrogenase (glycerol), EC 1.1.1.1
   D-Glyceraldehyde + H+ + NADH <=> Glycerol + NAD+  (cytosol)
   Genes: g.207294.CDS.53
   MetaNetX MNXR68334

5. alcohol dehydrogenase (butanol), EC 1.1.1.-
   butanol + NAD+ <=> Butanal + H+ + NADH  (cytosol)
   Genes: (g.207294.CDS.1589 or g.207294.CDS.330 or g.207294.CDS.1353) and unknown gene
   MetaNetX MNXR15352

6. Hydroxyacylglutathione Hydrolase, EC 3.1.2.6
   H2O + (R)-S-lactoylglutathionate(1-) => Reduced glutathione + H+ + D-lactate  (cytosol)
   Genes: g.207294.CDS.1785
   Rhea 25248; KEGG R01736; MetaNetX MNXR100353

7. S lactate acetaldehyde lyase formate forming
   L-lactate => Acetaldehyde + Formate  (cytosol)
   Genes: g.207294.CDS.1306 or g.207294.CDS.1314 or g.207294.CDS.1566

8. Lactaldehyde reductase (glycolaldehyde)
   glycolaldehyde + H+ + NADH <=> 1,2-Ethanediol + NAD+  (cytosol)
   Genes: g.207294.CDS.1808
   MetaNetX MNXR14888

9. L-Lactate dehydrogenase, irreversible
   2 Ferricytochrome c + L-lactate => 2 Ferrocytochrome C + 2 H+ + Pyruvate  (cytosol)
   Genes: g.207294.CDS.1240 or g.207294.CDS.141 or g.207294.CDS.1800

10. pyruvate formate lyase, EC 2.3.1.54
   CoA + Pyruvate => Acetyl-CoA + Formate  (cytosol)
   Genes: (g.207294.CDS.1162 or g.207294.CDS.549 or g.207294.CDS.1908 or g.207294.CDS.32) or (g.207294.CDS.1033 or g.207294.CDS.1413 or g.207294.CDS.80 or g.207294.CDS.783)
   MetaNetX MNXR4175

11. Acetyl-CoA:carbon-dioxide ligase (ADP-forming), EC 6.4.1.2
   Acetyl-CoA + Carboxybiotin-carboxyl-carrier protein => Holocarboxylase (biotin covalent bound to Lys residue of apoC) + Malonyl-CoA  (cytosol)
   Genes: g.207294.CDS.642 and g.207294.CDS.147
   MetaNetX MNXR48676

12. Pyruvate-flavodoxin oxidoreductase (EC 1.2.7.-), EC 1.2.7.1
   Acetyl-CoA + CO2 + Reduced ferredoxin <=> CoA + Oxidized ferredoxin + H+ + Pyruvate  (cytosol)
   Genes: g.207294.CDS.824 or g.207294.CDS.662
   MetaNetX MNXR84837

13. L-Lactate dehydrogenase (ubiquinone), EC 1.1.2.3
   L-lactate + Ubiquinone-8 => Pyruvate + Ubiquinol-8  (cytosol)
   Genes: g.207294.CDS.1800 or g.207294.CDS.141 or g.207294.CDS.1240
   MetaNetX MNXR55668

14. L-Lactate dehydrogenase (menaquinone), EC 1.1.2.3
   L-lactate + Menaquinone 8 => Menaquinol 8 + Pyruvate  (cytosol)
   Genes: g.207294.CDS.1800 or g.207294.CDS.1240 or g.207294.CDS.141
   MetaNetX MNXR69304

15. Malic Enzyme (NADP), EC 1.1.1.40
   L-malate + NADP+ => CO2 + NADPH + Pyruvate  (cytosol)
   Genes: g.207294.CDS.1427
   Rhea 18256; KEGG R00216; MetaNetX MNXR101443